Organism: Gallus gallus

Receptors in cell-cell communication lists:
NRXN1 (Neurexin-1 (Fragment)): listed by ConnectomeDB2025; inferred from the human pair; PMID 20064387, 20064388, 20519524, 21424692, 30262834
NRXN3 (Neurexin-3-beta): listed by ConnectomeDB2025; inferred from the human pair; PMID 20519524

Ligand: LRRTM2